Organism: Cardamine hirsuta
Source: MapMan bin assignment (PLAZA 5.0)

Genes assigned to this bin (1):
- CARHR026660

MapMan bin: Lipid metabolism > fatty acid biosynthesis > endoplasmic reticulum-localized fatty acid elongase (FAE) system > fatty acid elongation complex > 3-ketoacyl-CoA reductase (KCR)
Identifier: 5.1.6.1.1
Parent bin: Lipid metabolism > fatty acid biosynthesis > endoplasmic reticulum-localized fatty acid elongase (FAE) system > fatty acid elongation complex
